One subsystem of EMBL GEMs Tenuibacillus multivorans CGMCC 1 3442, a genome-scale metabolic model of Tenuibacillus multivorans CGMCC 1 3442: 7 reactions and 8 genes.
The model file names no subsystems; reactions are grouped by the subsystem or pathway that their identifiers have in BiGG, VMH, KEGG or MetaCyc, so a group may be only a fragment of its pathway.

- H2O + 2-Methylprop-2-enoyl-CoA -> (S)-3-Hydroxyisobutyryl-CoA in the cytosol. 3-hydroxyacyl-CoA dehydratase (3-hydroxyisobutyryl-CoA) (mitochondria) (EC 4.2.1.17), no gene assigned.
- H2O + Trans-2-Methylbut-2-enoyl-CoA <-> (S)-3-Hydroxy-2-methylbutyryl-CoA in the cytosol. 2 Methylprop 2 enoyl CoA  2 Methylbut 2 enoyl CoA (EC 4.2.1.17), encoded by WP_093856263.1 or WP_093856984.1.
- Nicotinamide adenine dinucleotide + (S)-3-Hydroxy-2-methylbutyryl-CoA <-> H+ + Nicotinamide adenine dinucleotide - reduced + 2-Methyl-3-acetoacetyl-CoA in the cytosol. 3 hydroxyacyl CoA dehydrogenase  2 Methylacetoacetyl CoA (EC 1.1.1.35), encoded by WP_093857207.1.
- Coenzyme A + 2-Methyl-3-acetoacetyl-CoA -> Acetyl-CoA + Propanoyl-CoA in the cytosol. 2-Methylacetyl-CoA thiolase (EC 2.3.1.9), encoded by WP_093857206.1.
- 4-Methyl-2-oxopentanoate + Coenzyme A + Nicotinamide adenine dinucleotide -> CO2 + Nicotinamide adenine dinucleotide - reduced + Isovaleryl-CoA in the cytosol. 2-oxoisovalerate dehydrogenase (acylating; 4-methyl-2-oxopentaoate) (EC 1.2.1.25), encoded by WP_093856034.1 and WP_093856035.1 and WP_093856036.1 and WP_093856037.1.
- 3-Methyl-2-oxobutanoate + Coenzyme A + Nicotinamide adenine dinucleotide -> CO2 + Nicotinamide adenine dinucleotide - reduced + Isobutyryl-CoA in the cytosol. 2-oxoisovalerate dehydrogenase (acylating; 3-methyl-2-oxobutanoate) (EC 1.2.1.25), encoded by WP_093856034.1 and WP_093856035.1 and WP_093856036.1 and WP_093856037.1.
- (S)-3-Methyl-2-oxopentanoate + Coenzyme A + Nicotinamide adenine dinucleotide -> CO2 + Nicotinamide adenine dinucleotide - reduced + 2-Methylbutanoyl-CoA in the cytosol. 2-oxoisovalerate dehydrogenase (acylating; 3-methyl-2-oxopentanoate) (EC 1.2.1.25), encoded by WP_093856034.1 and WP_093856035.1 and WP_093856036.1 and WP_093856037.1.

Genes: WP_093856263.1, WP_093856984.1, WP_093857207.1, WP_093857206.1, WP_093856034.1, WP_093856035.1, WP_093856036.1, WP_093856037.1

Subsystem: Valine, leucine and isoleucine degradation